Pathway: Amino sugar and nucleotide sugar metabolism - Clostridium cellulosi
KEGG pathway ccel00520
Organism: Clostridium cellulosi (Prokaryotes > Bacteria > Clostridia > unclassified Oscillospiraceae)
Genes are placed on KEGG's reference pathway by orthology. The organism may not use every step.
Class: Metabolism > Glycan biosynthesis and metabolism

UDP-MurNAc biosynthesis, Fru-6P => UDP-MurNAc (module M00995, complete in this genome)
1) D-Fructose 6-phosphate => D-Glucosamine 6-phosphate. L-Glutamine + D-Fructose 6-phosphate <=> L-Glutamate + D-Glucosamine 6-phosphate (R00768, EC 2.6.1.16). Catalysed by glutamine---fructose-6-phosphate transaminase (isomerizing): glmS (CCDG5_1122), CCDG5_1988.
2) D-Glucosamine 6-phosphate <=> alpha-D-Glucosamine 1-phosphate. alpha-D-Glucosamine 1-phosphate <=> D-Glucosamine 6-phosphate (R02060, EC 5.4.2.10). Catalysed by phosphoglucosamine mutase: glmM (CCDG5_1448).
3) alpha-D-Glucosamine 1-phosphate => N-Acetyl-alpha-D-glucosamine 1-phosphate. Acetyl-CoA + alpha-D-Glucosamine 1-phosphate <=> CoA + N-Acetyl-alpha-D-glucosamine 1-phosphate (R05332, EC 2.3.1.157). Catalysed by bifunctional UDP-N-acetylglucosamine pyrophosphorylase / glucosamine-1-phosphate N-acetyltransferase: glmU (CCDG5_1455).
4) N-Acetyl-alpha-D-glucosamine 1-phosphate => UDP-N-acetyl-alpha-D-glucosamine. UTP + N-Acetyl-alpha-D-glucosamine 1-phosphate <=> Diphosphate + UDP-N-acetyl-alpha-D-glucosamine (R00416, EC 2.7.7.23). Catalysed by bifunctional UDP-N-acetylglucosamine pyrophosphorylase / glucosamine-1-phosphate N-acetyltransferase: glmU.
5) UDP-N-acetyl-alpha-D-glucosamine => UDP-N-acetyl-3-(1-carboxyvinyl)-D-glucosamine. Phosphoenolpyruvate + UDP-N-acetyl-alpha-D-glucosamine <=> UDP-N-acetyl-3-(1-carboxyvinyl)-D-glucosamine + Orthophosphate (R00660, EC 2.5.1.7). Catalysed by UDP-N-acetylglucosamine 1-carboxyvinyltransferase: murA (CCDG5_1314), murA3 (CCDG5_1556).
6) UDP-N-acetyl-3-(1-carboxyvinyl)-D-glucosamine => UDP-N-acetylmuramate. UDP-N-acetylmuramate + NAD+ <=> UDP-N-acetyl-3-(1-carboxyvinyl)-D-glucosamine + NADH + H+ (R03191, EC 1.3.1.98). Catalysed by UDP-N-acetylmuramate dehydrogenase: murB (CCDG5_0966). Alternatively: UDP-N-acetylmuramate + NADP+ <=> UDP-N-acetyl-3-(1-carboxyvinyl)-D-glucosamine + NADPH + H+ (R03192, EC 1.3.1.98). Catalysed by UDP-N-acetylmuramate dehydrogenase: murB.

UDP-Glc biosynthesis, Glc => UDP-Glc (module M00549, complete in this genome)
1) alpha-D-Glucose => alpha-D-Glucose 6-phosphate. ATP + alpha-D-Glucose <=> ADP + alpha-D-Glucose 6-phosphate (R01786, EC 2.7.1.2). Catalysed by glucokinase: CCDG5_0965, CCDG5_1986.
2) alpha-D-Glucose 6-phosphate <=> D-Glucose 1-phosphate. D-Glucose 1-phosphate <=> alpha-D-Glucose 6-phosphate (R00959, EC 5.4.2.2). Catalysed by phosphoglucomutase: pgcA (CCDG5_0020), CCDG5_0084; phosphomannomutase / phosphoglucomutase: CCDG5_2017.
3) D-Glucose 1-phosphate <=> UDP-glucose. UTP + D-Glucose 1-phosphate <=> Diphosphate + UDP-glucose (R00289, EC 2.7.7.9). Catalysed by UTP--glucose-1-phosphate uridylyltransferase: yngB (CCDG5_1300).

GDP-Man biosynthesis, Fru-6P => GDP-Man (module M01000, complete in this genome)
1) D-Fructose 6-phosphate <=> D-Mannose 6-phosphate. D-Mannose 6-phosphate <=> D-Fructose 6-phosphate (R00772, EC 5.3.1.8). Catalysed by mannose-6-phosphate isomerase: CCDG5_0155.
2) D-Mannose 6-phosphate <=> D-Mannose 1-phosphate (R01818, EC 5.4.2.8). Catalysed by phosphomannomutase / phosphoglucomutase: CCDG5_2017; mannose-1-phosphate guanylyltransferase / phosphomannomutase: CCDG5_0690.
3) D-Mannose 1-phosphate <=> GDP-mannose. GTP + D-Mannose 1-phosphate <=> Diphosphate + GDP-mannose (R00885, EC 2.7.7.13). Catalysed by mannose-1-phosphate guanylyltransferase: CCDG5_0904; mannose-1-phosphate guanylyltransferase: CCDG5_2016; mannose-1-phosphate guanylyltransferase / phosphomannomutase: CCDG5_0690.

UDP-Galf biosynthesis, UDP-Glc => UDP-Galf (module M01004, complete in this genome)
1) UDP-glucose <=> UDP-alpha-D-galactose (R00291, EC 5.1.3.2). Catalysed by UDP-glucose 4-epimerase: galE (CCDG5_0445).
2) UDP-alpha-D-galactose <=> UDP-alpha-D-galactofuranose (R00505, EC 5.4.99.9). Catalysed by UDP-galactopyranose mutase: CCDG5_0250.

Further reactions
* UDP-glucuronate => UDP-D-xylose. UDP-glucuronate <=> UDP-D-xylose + CO2 (R01384, EC 4.1.1.35). Catalysed by UDP-glucuronate decarboxylase: CCDG5_2013.
* alpha-D-Galactose => alpha-D-Galactose 1-phosphate. ATP + alpha-D-Galactose <=> ADP + alpha-D-Galactose 1-phosphate (R01092, EC 2.7.1.6). Catalysed by galactokinase: CCDG5_0234.
* UDP-N-acetyl-alpha-D-glucosamine <=> UDP-N-acetyl-D-mannosamine (R00420, EC 5.1.3.14). Catalysed by UDP-N-acetylglucosamine 2-epimerase (non-hydrolysing): CCDG5_1145.
* N-Acetyl-D-glucosamine 6-phosphate => D-Glucosamine 6-phosphate. N-Acetyl-D-glucosamine 6-phosphate + H2O <=> D-Glucosamine 6-phosphate + Acetate (R02059, EC 3.5.1.25). Catalysed by N-acetylglucosamine-6-phosphate deacetylase: CCDG5_1270.
* alpha-D-Glucose 6-phosphate <=> beta-D-Fructose 6-phosphate (R02740, EC 5.3.1.9). Catalysed by glucose-6-phosphate isomerase: pgiA (CCDG5_1391).
* alpha-D-Glucose 6-phosphate <=> D-Fructose 6-phosphate (R13199, EC 5.3.1.9). Catalysed by glucose-6-phosphate isomerase: pgiA.
* D-Glucose 1-phosphate => dTDP-glucose. dTTP + D-Glucose 1-phosphate <=> Diphosphate + dTDP-glucose (R02328, EC 2.7.7.24). Catalysed by glucose-1-phosphate thymidylyltransferase: rmlA (CCDG5_0550).
* 1,4-beta-D-Xylan => D-Xylose. D-Xylose + 1,4-beta-D-Xylan <=> 1,4-beta-D-Xylan + H2O (R01433, EC 3.2.1.37). Catalysed by xylan 1,4-beta-xylosidase: CCDG5_1619, CCDG5_1947.
* UDP-L-arabinose <=> UDP-L-arabinofuranose (R09009, EC 5.4.99.9). Catalysed by UDP-galactopyranose mutase: CCDG5_0250.
* Arabinan => L-Arabinose. Arabinan + H2O <=> Arabinan + L-Arabinose (R01762, EC 3.2.1.55). Catalysed by alpha-L-arabinofuranosidase: abfA1 (CCDG5_0827), abfA3 (CCDG5_0831), abfA5 (CCDG5_1107), xsa (CCDG5_1601); arabinoxylan arabinofuranohydrolase: xynD (CCDG5_0803).
* D-Fructose => D-Fructose 6-phosphate. ATP + D-Fructose <=> ADP + D-Fructose 6-phosphate (R00760, EC 2.7.1.4). Catalysed by fructokinase: FRK1 (CCDG5_0400).

Modules complete in this genome
* UDP-Glc biosynthesis, Glc => UDP-Glc (M00549)
* UDP-GlcNAc biosynthesis, prokaryotes, Fru-6P => UDP-GlcNAc (M00909)
* UDP-MurNAc biosynthesis, Fru-6P => UDP-MurNAc (M00995)
* UDP-Galf biosynthesis, UDP-Glc => UDP-Galf (M01004)
* GDP-Man biosynthesis, Fru-6P => GDP-Man (M01000)
